Organism: Longimonas halophila. Proteins placed by automatic annotation (unreviewed entries).

Sub-pathway: D-alanine from L-alanine
Step 1 of 1: alanine racemase (EC 5.1.1.1). Genes: alr (CRI93_10575, A0A2H3P416)
  L-alanine = D-alanine [RHEA:20249]

Pathway: D-alanine biosynthesis (amino-acid biosynthesis) in Longimonas halophila.
